Fatty acid metabolism in Trichomalopsis sarcophagae

Class: Lipid metabolism. Proteins placed by automatic annotation (unreviewed entries).

Other members. Genes: TSAR_006745 (A0A232EYF6)
